Organism: Carica papaya
Source: MapMan bin assignment (PLAZA 5.0)

Genes assigned to this bin (3):
- Cpa.g.sc12.49
- Cpa.g.sc12.52
- Cpa.g.sc12.51

MapMan bin: Protein translocation > peroxisome > importomer translocation system > cargo-receptor system > component Pex5
Identifier: 23.4.1.1.1
Parent bin: Protein translocation > peroxisome > importomer translocation system > cargo-receptor system
